Pathway: Nitrotoluene degradation - Kingella potus
KEGG pathway kpot00633
Organism: Kingella potus (Prokaryotes > Bacteria > Betaproteobacteria > Kingella)
The steps and any description are KEGG's general ones. This genome's genes are matched to them by orthology.
Class: Metabolism > Xenobiotics biodegradation and metabolism

[Reactions]
* Trinitrotoluene => 4-Hydroxylamino-2,6-dinitrotoluene. Trinitrotoluene + 2 NADPH + 2 H+ <=> 4-Hydroxylamino-2,6-dinitrotoluene + 2 NADP+ + H2O (R08014, EC 1.-.-.-). Catalysed by nitroreductase / dihydropteridine reductase: nfsB (LVJ84_11140); N-ethylmaleimide reductase: LVJ84_10595.
* Trinitrotoluene => 4-Hydroxylamino-2,6-dinitrotoluene. Trinitrotoluene + 2 NADH + 2 H+ <=> 4-Hydroxylamino-2,6-dinitrotoluene + 2 NAD+ + H2O (R08017, EC 1.-.-.-). Catalysed by nitroreductase / dihydropteridine reductase: nfsB; N-ethylmaleimide reductase: LVJ84_10595.
* Trinitrotoluene => 2-Hydroxylamino-4,6-dinitrotoluene. Trinitrotoluene + 2 NADH + 2 H+ <=> 2-Hydroxylamino-4,6-dinitrotoluene + 2 NAD+ + H2O (R08042, EC 1.-.-.-). Catalysed by nitroreductase / dihydropteridine reductase: nfsB; N-ethylmaleimide reductase: LVJ84_10595.
